A KEGG organism pathway
Organism: Shewanella pealeana (Prokaryotes > Bacteria > other Gammaproteobacteria > Shewanella)
Projected from a reference pathway through KEGG orthologs, so not all of it need apply to this organism.

Reaction sequence 1
Step 1: Acetyl-CoA <=> Acetyl phosphate. Acetyl-CoA + Orthophosphate <=> CoA + Acetyl phosphate (R00230, EC 2.3.1.8). Catalysed by phosphate acetyltransferase: Spea_1668.
Step 2: Acetyl phosphate <=> Acetate. ATP + Acetate <=> ADP + Acetyl phosphate (R00315, EC 2.7.2.1). Catalysed by acetate kinase: Spea_1669.

Further reactions
- L-Cysteate => Taurine. L-Cysteate <=> Taurine + CO2 (R01682, EC 4.1.1.15). Catalysed by glutamate decarboxylase: Spea_2953.
- L-Glutamate => 2-Oxoglutarate. L-Glutamate + NAD+ + H2O <=> 2-Oxoglutarate + Ammonia + NADH + H+ (R00243, EC 1.4.1.2). Catalysed by glutamate dehydrogenase: Spea_1942.
- Taurine => 5-L-Glutamyl-taurine. (5-L-Glutamyl)-peptide + Taurine <=> Peptide + 5-L-Glutamyl-taurine (R01687, EC 2.3.2.2). Catalysed by gamma-glutamyltranspeptidase / glutathione hydrolase: Spea_1864.
- L-Alanine <=> Pyruvate. L-Alanine + NAD+ + H2O <=> Pyruvate + Ammonia + NADH + H+ (R00396, EC 1.4.1.1). Catalysed by alanine dehydrogenase: Spea_2235.
- 3-Sulfino-L-alanine => Hypotaurine. 3-Sulfino-L-alanine <=> Hypotaurine + CO2 (R02466, EC 4.1.1.15). Catalysed by glutamate decarboxylase: Spea_2953.

Compounds on the reference map, across all species
Pyruvate; Acetyl-CoA; L-Glutamate; 2-Oxoglutarate; Acetate; L-Alanine; Acetaldehyde; Sulfite; L-Cysteine; Acetyl phosphate; Taurine; L-Cysteate; Hypotaurine; Sulfoacetaldehyde; 3-Sulfino-L-alanine; Cysteamine; Taurocyamine; N-Phosphotaurocyamine; Taurocholate; 2-Hydroxyethanesulfonate; 5-L-Glutamyl-taurine; Aminoacetaldehyde; Sulfoacetate; Sulfoacetyl-CoA

The pathway described above: Taurine and hypotaurine metabolism - Shewanella pealeana
KEGG pathway spl00430
Class: Metabolism > Metabolism of other amino acids

Modules complete in this genome
- Phosphate acetyltransferase-acetate kinase pathway, acetyl-CoA => acetate (M00579)

Related pathways
- Cysteine and methionine metabolism; Cyanoamino acid metabolism; Glutathione metabolism; Pyruvate metabolism; Sulfur metabolism
